Iron-sulfur cluster biosynthesis in Pseudoloma neurophilia

Class: Cofactor biosynthesis. Proteins placed by automatic annotation (unreviewed entries).

Other members. Genes: M153_1640008755 (A0A0R0M022)
